Pathway: One carbon pool by folate - Shewanella psychrophila
KEGG pathway spsw00670
Organism: Shewanella psychrophila (Prokaryotes > Bacteria > other Gammaproteobacteria > Shewanella)
Projected from a reference pathway through KEGG orthologs, so not all of it need apply to this organism.
Class: Metabolism > Metabolism of cofactors and vitamins

C1-unit interconversion, prokaryotes (module M00140, complete in this genome)
(1) Tetrahydrofolate <=> 5,10-Methylenetetrahydrofolate. 5,10-Methylenetetrahydrofolate + Glycine + H2O <=> Tetrahydrofolate + L-Serine (R00945, EC 2.1.2.1). Catalysed by glycine hydroxymethyltransferase: Sps_00695, Sps_00701, Sps_04127.
(2) 5,10-Methylenetetrahydrofolate <=> 5,10-Methenyltetrahydrofolate. 5,10-Methylenetetrahydrofolate + NADP+ <=> 5,10-Methenyltetrahydrofolate + NADPH (R01220, EC 1.5.1.5). Catalysed by methylenetetrahydrofolate dehydrogenase (NADP+) / methenyltetrahydrofolate cyclohydrolase: Sps_01887.
(3) 5,10-Methenyltetrahydrofolate <=> 10-Formyltetrahydrofolate. 5,10-Methenyltetrahydrofolate + H2O <=> 10-Formyltetrahydrofolate + H+ (R01655, EC 3.5.4.9). Catalysed by methylenetetrahydrofolate dehydrogenase (NADP+) / methenyltetrahydrofolate cyclohydrolase: Sps_01887.
(4) 10-Formyltetrahydrofolate <=> Tetrahydrofolate. Tetrahydrofolate + Formate + ATP <=> ADP + Orthophosphate + 10-Formyltetrahydrofolate (R00943, EC 6.3.4.3). Catalysed by formate--tetrahydrofolate ligase: Sps_05297.

Betaine biosynthesis, choline => betaine (module M00555, complete in this genome)
(1) Choline => Betaine aldehyde. Choline + Acceptor <=> Betaine aldehyde + Reduced acceptor (R01025, EC 1.1.99.1). Catalysed by choline dehydrogenase: Sps_03537.
(2) Betaine aldehyde => Betaine. Betaine aldehyde + NAD+ + H2O <=> Betaine + NADH + 2 H+ (R02565, EC 1.2.1.8). Catalysed by betaine-aldehyde dehydrogenase: Sps_03536. Alternatively: Betaine aldehyde + NADP+ + H2O <=> Betaine + NADPH + 2 H+ (R02566, EC 1.2.1.8). Catalysed by betaine-aldehyde dehydrogenase: Sps_03536.

Further reactions
- L-Methionine => S-Adenosyl-L-methionine. Orthophosphate + Diphosphate + S-Adenosyl-L-methionine <=> ATP + L-Methionine + H2O (R00177, EC 2.5.1.6). Catalysed by S-adenosylmethionine synthetase: Sps_02642, Sps_02993.
- 5-Methyltetrahydrofolate <=> Tetrahydrofolate. 5-Methyltetrahydrofolate + L-Homocysteine <=> Tetrahydrofolate + L-Methionine (R00946, EC 2.1.1.13). Catalysed by 5-methyltetrahydrofolate--homocysteine methyltransferase: Sps_04796.
- Tetrahydrofolate <=> 5,10-Methylenetetrahydrofolate. [Protein]-S8-aminomethyldihydrolipoyllysine + Tetrahydrofolate <=> Dihydrolipoylprotein + 5,10-Methylenetetrahydrofolate + Ammonia (R04125, EC 2.1.2.10). Catalysed by glycine cleavage system T protein (aminomethyltransferase): Sps_00691, Sps_04850.
- 5,10-Methylenetetrahydrofolate <=> Dihydrofolate. dUMP + 5,10-Methylenetetrahydrofolate <=> Dihydrofolate + dTMP (R02101, EC 2.1.1.45). Catalysed by thymidylate synthase: Sps_02447.
- Dihydrofolate <=> Tetrahydrofolate. Tetrahydrofolate + NAD+ <=> Dihydrofolate + NADH + H+ (R00936, EC 1.5.1.3). Catalysed by dihydrofolate reductase: Sps_02690.
- Dihydrofolate <=> Tetrahydrofolate. Tetrahydrofolate + NADP+ <=> Dihydrofolate + NADPH + H+ (R00939, EC 1.5.1.3). Catalysed by dihydrofolate reductase: Sps_02690.
- 5,10-Methylenetetrahydrofolate => 5-Methyltetrahydrofolate. 5-Methyltetrahydrofolate + NAD+ <=> 5,10-Methylenetetrahydrofolate + NADH + H+ (R07168, EC 1.5.1.54). Catalysed by methylenetetrahydrofolate reductase (NADH): Sps_02954.
- 5,10-Methenyltetrahydrofolate => Folinic acid. Folinic acid <=> 5,10-Methenyltetrahydrofolate + H2O (R02300, EC 2.1.2.10). Catalysed by glycine cleavage system T protein (aminomethyltransferase): Sps_00691, Sps_04850.
- Folinic acid => 5,10-Methenyltetrahydrofolate. ATP + Folinic acid + H+ <=> ADP + Orthophosphate + 5,10-Methenyltetrahydrofolate (R02301, EC 6.3.3.2). Catalysed by 5-formyltetrahydrofolate cyclo-ligase: Sps_04856.
- 5,10-Methenyltetrahydrofolate => Tetrahydrofolate. 5'-Phosphoribosylglycinamide + 5,10-Methenyltetrahydrofolate + H2O <=> 5'-Phosphoribosyl-N-formylglycinamide + Tetrahydrofolate (R04326, EC 2.1.2.2). Catalysed by phosphoribosylglycinamide formyltransferase 1: Sps_00498.
- 10-Formyltetrahydrofolate => Tetrahydrofolate. 10-Formyltetrahydrofolate + H2O <=> Formate + Tetrahydrofolate (R00944, EC 3.5.1.10). Catalysed by formyltetrahydrofolate deformylase: Sps_00706, Sps_02141.
- 10-Formyltetrahydrofolate <=> Tetrahydrofolate. 10-Formyltetrahydrofolate + 5'-Phosphoribosylglycinamide <=> Tetrahydrofolate + 5'-Phosphoribosyl-N-formylglycinamide (R04325, EC 2.1.2.2). Catalysed by phosphoribosylglycinamide formyltransferase 1: Sps_00498.
- 10-Formyltetrahydrofolate <=> Tetrahydrofolate. 10-Formyltetrahydrofolate + 1-(5'-Phosphoribosyl)-5-amino-4-imidazolecarboxamide <=> Tetrahydrofolate + 1-(5'-Phosphoribosyl)-5-formamido-4-imidazolecarboxamide (R04560, EC 2.1.2.3). Catalysed by phosphoribosylaminoimidazolecarboxamide formyltransferase / IMP cyclohydrolase: Sps_03175.
- Folate => Tetrahydrofolate. Tetrahydrofolate + 2 NAD+ <=> Folate + 2 NADH + 2 H+ (R00937, EC 1.5.1.3). Catalysed by dihydrofolate reductase: Sps_02690.
- Folate => Tetrahydrofolate. Tetrahydrofolate + 2 NADP+ <=> Folate + 2 NADPH + 2 H+ (R00940, EC 1.5.1.3). Catalysed by dihydrofolate reductase: Sps_02690.
- Folate <=> Dihydrofolate. Dihydrofolate + NAD+ <=> Folate + NADH + H+ (R02235, EC 1.5.1.3). Catalysed by dihydrofolate reductase: Sps_02690.
- Folate <=> Dihydrofolate. Dihydrofolate + NADP+ <=> Folate + NADPH + H+ (R02236, EC 1.5.1.3). Catalysed by dihydrofolate reductase: Sps_02690.

Other genes on the map
- Sps_00697: glycine dehydrogenase [K00281; EC 1.4.4.2]
- Sps_04848: glycine dehydrogenase, decarboxylating [K00281; EC 1.4.4.2]
- Sps_05377: dihydrolipoamide dehydrogenase [K00382; EC 1.8.1.4]
- Sps_00696: glycine cleavage system H protein [K02437]
- Sps_04849: glycine cleavage system H protein [K02437]

Modules complete in this genome
- Tetrahydrofolate biosynthesis, GTP => THF (M00126)
- C1-unit interconversion, prokaryotes (M00140)
- Betaine biosynthesis, choline => betaine (M00555)
- Glycine cleavage system (M00621)
